AMP biosynthesis via salvage pathway in Mycobacterium botniense

Class: Purine metabolism. Proteins placed by automatic annotation (unreviewed entries).

Sub-pathway: AMP from ADP
Step 1 of 1: adenylate kinase (EC 2.7.4.3). Genes: adk (MBOT_04460, A0A7I9XSV2)
  AMP + ATP = 2 ADP [RHEA:12973]

Sub-pathway: AMP from adenine
Step 1 of 1: adenine phosphoribosyltransferase (EC 2.4.2.7). Genes: apt (MBOT_35710, A0A7I9Y2A2)
  AMP + diphosphate = 5-phospho-alpha-D-ribose 1-diphosphate + adenine [RHEA:16609]
